Receptor: ITGB8
Organism: Ovis aries

Ligands in cell-cell communication lists:
- COL4A1: listed by ConnectomeDB2025; inferred from the human pair; PMID 7542940
- FN1: listed by ConnectomeDB2025; inferred from the human pair; PMID 7542940
- LAMA1: listed by ConnectomeDB2025; inferred from the human pair; PMID 7542940
- LAMB1: listed by ConnectomeDB2025; inferred from the human pair; PMID 7542940
- TGFB1 (Transforming growth factor beta-1 proprotein): listed by ConnectomeDB2025; inferred from the human pair; PMID 11970960, 27033701, 31955848
- VTN: listed by ConnectomeDB2025; inferred from the human pair; PMID 11156415